Corynebacterium kroppenstedtii FDAARGOS_1192
============================================

Carbohydrate-active enzymes of this genome, by CAZy family (locus or protein name [GenBank protein]).
Taxonomy ID: 161879
Lineage: cellular organisms; Bacteria; Bacillati; Actinomycetota; Actinomycetes; Mycobacteriales; Corynebacteriaceae; Corynebacterium
Glycoside Hydrolases (GH) in 20 proteins; GlycosylTransferases (GT) in 25 proteins; Carbohydrate Esterases (CE) in 3 proteins; Carbohydrate-Binding Modules (CBM) in 3 proteins

GH1
  I6J22_07150 [QRP10006.1]
  I6J22_08140 [QRP10170.1]
GH5
  I6J22_09150 [QRP10352.1]
GH13
  I6J22_02635 (TreY) [QRP10994.1]
  I6J22_00165 [QRP10599.1]
  I6J22_08480 [QRP10232.1]
GH25
  I6J22_09015 [QRP10326.1]
  I6J22_06095 [QRP11586.1]
GH32
  I6J22_05215 (fragment) [QRP09685.1]
  I6J22_08550 [QRP10244.1]
GH33
  I6J22_07715 [QRP10095.1]
GH65
  I6J22_07305 [QRP10031.1]
GH76
  I6J22_04985 [QRP11562.1]
GH77
  I6J22_10380 (MalQ) [QRP10551.1]
GHnc
  I6J22_03740 [QRP11186.1]
  I6J22_04315 [QRP11283.1]
  I6J22_09030 [QRP10329.1]
GT1
  I6J22_05450 [QRP09723.1]
GT2
  I6J22_02030 [QRP10900.1]
  I6J22_09435 [QRP10398.1]
  I6J22_06885 [QRP09964.1]
  I6J22_05305 [QRP09698.1]
GT4
  I6J22_02910 [QRP11043.1]
  I6J22_06155 [QRP09839.1]
  I6J22_07630 [QRP10084.1]
  I6J22_01330 [QRP10788.1]
  I6J22_07420 (MshA) [QRP10051.1]
  I6J22_03315 (GlgA) [QRP11114.1]
GT20
  I6J22_04775 [QRP11356.1]
GT28
  I6J22_02775 (MurG) [QRP11016.1]
GT39
  I6J22_03925 [QRP11212.1]
GT51
  I6J22_07030 [QRP11610.1]
  I6J22_06700 [QRP11597.1]
GT53
  I6J22_06085 [QRP09827.1]
GT85
  I6J22_06080 [QRP09826.1]
GT87
  I6J22_02885 [QRP11038.1]
  I6J22_09855 [QRP10467.1]
  I6J22_02890 [QRP11039.1]
GT89
  I6J22_06005 [QRP09816.1]
GT119
  I6J22_02780 [QRP11017.1]
  I6J22_05855 [QRP09791.1]
GTnc
  I6J22_07580 [QRP10076.1]
CE1
  I6J22_05290 [QRP11569.1]
CE9
  I6J22_07735 (fragment) [QRP11629.1]
CE14
  I6J22_03665 (McA) [QRP11174.1]
CBM48+GH13
  I6J22_00160 (GlgB) [QRP10598.1]
  I6J22_02615 (GlgX) [QRP10990.1]
  I6J22_02670 (TreZ) [QRP11001.1]